Glycogen biosynthesis in Metarhizium hybridum

Class: Glycan biosynthesis. Proteins placed by automatic annotation (unreviewed entries).

Member: glycogen(starch) synthase (EC 2.4.1.11). Genes: MAN_05363 (A0A0B4GBN4)
  [(1->4)-alpha-D-glucosyl](n) + UDP-alpha-D-glucose = [(1->4)-alpha-D-glucosyl](n+1) + UDP + H(+) [RHEA:18549]
Other members. Genes: MAN_08654 (A0A0B4EIP2)
